Glycosphingolipid biosynthesis - globo and isoglobo series - Myxocyprinus asiaticus (Chinese sucker)
KEGG pathway masi00603
Organism: Myxocyprinus asiaticus (Chinese sucker) (Eukaryotes > Animals > Fishes > Cypriniformes)
Projected from a reference pathway through KEGG orthologs, so not all of it need apply to this organism.
Class: Metabolism > Glycan biosynthesis and metabolism

## Reactions
iGb4-Cer => (Gal)2 (GalNAc)2 (Glc)1 (Cer)1. UDP-N-acetyl-D-galactosamine + iGb4-Cer <=> UDP + G02977 (R11322, EC 2.4.1.88). Catalysed by globoside alpha-N-acetylgalactosaminyltransferase: 127417399, 127420042, 127427273, 127432028.
Globotriaosylceramide => Lactosylceramide. H2O + Globotriaosylceramide <=> D-Galactose + Lactosylceramide (R05961, EC 3.2.1.22). Catalysed by alpha-galactosidase: gla (127412979).
Globoside => Globotriaosylceramide. H2O + Globoside <=> N-Acetyl-D-galactosamine + Globotriaosylceramide (R05963, EC 3.2.1.52). Catalysed by hexosaminidase: 127419100, 127435567, 127437672, 127440128.
(Gal)4 (GalNAc)1 (Glc)1 (GlcNAc)1 (Cer)1 => (Gal)4 (GalNAc)1 (Glc)1 (GlcNAc)1 (LFuc)1 (Cer)1. GDP-L-fucose + G00103 <=> GDP + G00104 (R05904, EC 2.4.1.152). Catalysed by 4-galactosyl-N-acetylglucosaminide 3-alpha-L-fucosyltransferase: 127410320, 127411026, 127415354, 127415856, 127423745, 127451725, 127452256, 127455443.
Galactosylgloboside => Monosialylgalactosylgloboside. CMP-N-acetylneuraminate + Galactosylgloboside <=> CMP + Monosialylgalactosylgloboside (R05967, EC 2.4.3.2). Catalysed by beta-galactoside alpha-2,3-sialyltransferase (sialyltransferase 4A): 127420738; beta-galactoside alpha-2,3-sialyltransferase (sialyltransferase 4B): 127417411, 127456423.
Monosialylgalactosylgloboside => V3(NeuAc)2-Gb5Cer. Monosialylgalactosylgloboside + CMP-N-acetylneuraminate <=> V3(NeuAc)2-Gb5Cer + CMP (R13175, EC 2.4.3.8). Catalysed by alpha-N-acetylneuraminate alpha-2,8-sialyltransferase (sialyltransferase 8A): 127435346, 127436847.
Globoside => Forssman antigen. UDP-N-acetyl-D-galactosamine + Globoside <=> UDP + Forssman antigen (R05965, EC 2.4.1.88). Catalysed by globoside alpha-N-acetylgalactosaminyltransferase: 127417399, 127420042, 127427273, 127432028.
Forssman antigen => Globoside. H2O + Forssman antigen <=> N-Acetyl-D-galactosamine + Globoside (R05966, EC 3.2.1.49). Catalysed by alpha-N-acetylgalactosaminidase: naga (127435206).
